Tetrahydrofolylpolyglutamate biosynthesis in Sporisorium reilianum SRZ2

Class: Cofactor biosynthesis. Proteins placed by automatic annotation (unreviewed entries).

Member: tetrahydrofolate synthase (EC 6.3.2.17). Genes: sr14675 (E6ZMD7)
  (6S)-5,6,7,8-tetrahydrofolyl-(gamma-L-Glu)(n) + L-glutamate + ATP = (6S)-5,6,7,8-tetrahydrofolyl-(gamma-L-Glu)(n+1) + ADP + phosphate + H(+) [RHEA:10580]
Other members. Genes: sr16779 (E6ZWB2)
